One subsystem of AGORA2 Clostridium acetobutylicum ATCC 824, a genome-scale metabolic model of Clostridium acetobutylicum ATCC 824, version 2.01: 13 reactions and 9 genes.

- 4-Hydroxybutanoate + Nicotinamide adenine dinucleotide <=> proton + Nicotinamide adenine dinucleotide - reduced + Succinic semialdehyde in the cytosol. 4-Hydroxybutanoate:NAD+ oxidoreductase (EC 1.1.1.61), encoded by g.602.peg.989.
- Water + Nicotinamide adenine dinucleotide + Succinic semialdehyde => 2 proton + Nicotinamide adenine dinucleotide - reduced + Succinate in the cytosol. succinate-semialdehyde dehydrogenase (NAD) (EC 1.2.1.16, 1.2.1.24), no gene assigned.
- (S)-2-Acetolactate + proton => (R)-Acetoin + Carbon dioxide in the cytosol. acetolactate decarboxylase (EC 4.1.1.5), encoded by g.602.peg.2023.
- crotonoyl-CoA(4-) + proton + Nicotinamide adenine dinucleotide - reduced => Butanoyl-CoA + Nicotinamide adenine dinucleotide in the cytosol. acyl-CoA dehydrogenase (butanoyl-CoA), encoded by g.602.peg.2132.
- Acetoacetate + Butanoyl-CoA <=> Acetoacetyl-CoA + Butyrate in the cytosol. butyrate---acetoacetate CoA-transferase (EC 2.8.3.9), encoded by g.602.peg.964 or g.602.peg.771.
- Acetoacetyl-CoA + proton + Nicotinamide adenine dinucleotide phosphate - reduced => (S)-3-hydroxybutanoyl-CoA(4-) + Nicotinamide adenine dinucleotide phosphate in the cytosol. acetoacetyl-CoA reductase reversible, encoded by g.602.peg.2666 or g.602.peg.2666.
- (S)-3-hydroxybutanoyl-CoA(4-) <=> (R)-3-hydroxybutanoyl-CoA(4-) in the cytosol. (S)-3-Hydroxybutanoyl-coa[c] 3-epimerase (EC 5.1.2.3), no gene assigned.
- ATP + Butyrate <=> ADP + Butanoyl phosphate in the cytosol. Butyrate kinase, reversible (EC 2.7.2.7), encoded by g.602.peg.294 or g.602.peg.2538.
- Butanoyl-CoA + hydrogenphosphate <=> Butanoyl phosphate + Coenzyme A in the cytosol. Phosphate butyryltransferase (EC 2.3.1.19), encoded by g.602.peg.2482.
- Butanal + Coenzyme A + Nicotinamide adenine dinucleotide <=> Butanoyl-CoA + proton + Nicotinamide adenine dinucleotide - reduced in the cytosol. Butanal:NAD+ oxidoreductase (EC 1.2.1.10, 1.2.1.57, 1.2.1.87), no gene assigned.
- crotonoyl-CoA(4-) + Oxidized ferredoxin + 2 proton + 2 Nicotinamide adenine dinucleotide - reduced <=> Butanoyl-CoA + Reduced ferredoxin + 2 Nicotinamide adenine dinucleotide in the cytosol. Conversion of crotonoyl-CoA to butyryl-CoA by Bcd-Etf complex, no gene assigned.
- Reduced ferredoxin [cytosol] + Nicotinamide adenine dinucleotide [cytosol] <=> Oxidized ferredoxin [cytosol] + proton [extracellular space] + Nicotinamide adenine dinucleotide - reduced [cytosol]. Ferredoxin:NAD oxidoreductase, generating a proton motive force (EC 1.18.1.3), no gene assigned.
- Acetoacetate + proton => Acetone + Carbon dioxide in the cytosol. Acetoacetate decarboxylase, no gene assigned.

Genes: g.602.peg.989, g.602.peg.2023, g.602.peg.2132, g.602.peg.964, g.602.peg.771, g.602.peg.294, g.602.peg.2538, g.602.peg.2482, g.602.peg.2666

Subsystem: Butanoate metabolism